Aromatic Compound degradation in Aeromicrobium choanae 9H 4
Subsystem of EMBL GEMs Aeromicrobium choanae 9H 4, a genome-scale metabolic model of Aeromicrobium choanae 9H 4. It holds 8 reactions and 3 genes.
The model file names no subsystems; reactions are grouped by the subsystem or pathway that their identifiers have in BiGG, VMH, KEGG or MetaCyc, so a group may be only a fragment of its pathway.

1. 3-hydroxypimeloyl-CoA dehydrogenase (3HOPCD), EC 1.1.1.35
   Nicotinamide adenine dinucleotide + 3-Hydroxypimelyl-CoA <-> H+ + Nicotinamide adenine dinucleotide - reduced + 3-Oxopimeloyl-CoA  (cytosol)
   Genes: WP_078700534.1

2. Oxopimelylcoa:glutarylcoa acyltransferase (OGCOAAT), EC 2.3.1.16
   Coenzyme A + 3-Oxopimeloyl-CoA <-> Acetyl-CoA + 5 H+ + Glutaryl-CoA  (cytosol)
   Genes: WP_078699324.1

3. 6-oxo-cyclohex-1-ene-carbonyl-CoA hydrolase (OCHCCH), EC 3.7.1.21
   3-Hydroxypimelyl-CoA -> 4 H+ + 2 H2O + 6-oxocyclohex-1-ene-1-carboxyl-CoA  (cytosol)

4. 6-hydroxycyclohex-1-ene-1-carbonyl CoA dehydrogenase (HOCCD), EC 1.1.1.368
   Nicotinamide adenine dinucleotide + 6-Hydroxycyclohex-1-ene-1-carboxyl-CoA <-> 5 H+ + Nicotinamide adenine dinucleotide - reduced + 6-oxocyclohex-1-ene-1-carboxyl-CoA  (cytosol)

5. Succinyl:benzoate CoA transferase (SUCBZT1)
   4 H+ + Succinyl-CoA + Benzoate <-> Succinate + Benzoyl-CoA  (cytosol)
   Genes: WP_078701206.1

6. BenzoylCoA reductase (Ech associated, periplasm) 6 protons (BCR6pp)
   6 H+ [periplasm] + Benzoyl-CoA [cytosol] + Ferredoxin (reduced form 4:2) [cytosol] <-> 4 H+ [cytosol] + Cyclohexa-1,5-dienecarbonyl-CoA [cytosol] + Ferredoxin (oxidized form 4:2) [cytosol]

7. Cyclohexa-1,5-dienecarbonyl-CoA hydro-lyase (CHDCCH), EC 4.2.1.100
   H2O + Cyclohexa-1,5-dienecarbonyl-CoA <-> 6-Hydroxycyclohex-1-ene-1-carboxyl-CoA  (cytosol)

8. Succinyl:4-hydroxybenzoate CoA transferase (SUCBZT2)
   4-Hydroxybenzoate + Succinyl-CoA <-> Succinate + 4 hydroxybenoyl CoA  (cytosol)
   Genes: WP_078701206.1

Genes: WP_078700534.1, WP_078699324.1, WP_078701206.1